One subsystem of EMBL GEMs Zymomonas mobilis subsp pomaceae ATCC 29192, a genome-scale metabolic model of Zymomonas mobilis subsp pomaceae ATCC 29192: 5 reactions and 1 gene.
The model file names no subsystems; reactions are grouped by the subsystem or pathway that their identifiers have in BiGG, VMH, KEGG or MetaCyc, so a group may be only a fragment of its pathway.

- ATP + CoA + Hexadecanoate (n-C16:0) -> AMP + Palmitoyl-CoA (n-C16:0CoA) + Diphosphate in the cytosol. Fatty acid  CoA ligase  hexadecanoate (EC 6.2.1.3), encoded by WP_013933835.1.
- ATP + CoA + Hexadecenoate (n-C16:1) -> AMP + Hexadecenoyl-CoA (n-C16:1CoA) + Diphosphate in the cytosol. Fatty acid  CoA ligase  hexadecenoate, encoded by WP_013933835.1.
- ATP + CoA + Octadecanoate (n-C18:0) -> AMP + Diphosphate + Stearoyl-CoA (n-C18:0CoA) in the cytosol. Fatty acid  CoA ligase  octadecanoate (EC 6.2.1.3), encoded by WP_013933835.1.
- ATP + CoA + Octadecenoate (n-C18:1) -> AMP + Octadecenoyl-CoA (n-C18:1CoA) + Diphosphate in the cytosol. Fatty acid  CoA ligase  octadecenoate, encoded by WP_013933835.1.
- ATP + CoA + Octanoate (n-C8:0) -> AMP + Octanoyl-CoA (n-C8:0CoA) + Diphosphate in the cytosol. Fatty-acid--CoA ligase (octanoate) (EC 6.2.1.3), encoded by WP_013933835.1.

Subsystem: Fatty acid activation